Dnaaf10
Organism: Mus musculus (translated from human by orthology)
Evidence: text mining, prediction, high-throughput screens or automatic expansion of pathway diagrams; not curated as such by hand
Identifier: Q8BGF3
Protein name: Dynein axonemal assembly factor 10

Text-mined or predicted regulation:
Transcription factors without a cited paper, each regulates transcription of Dnaaf10: Ctcf, Stat1 [PAZAR, DoRothEA confidence D]; Max [ENCODE-proximal]